Organism: Franzmannia pantelleriensis. Proteins placed by automatic annotation (unreviewed entries).

Sub-pathway: 5-phospho-alpha-D-ribose 1-diphosphate from D-ribose 5-phosphate (route I)
Step 1 of 1: ribose-phosphate diphosphokinase (EC 2.7.6.1). Genes: prs (SAMN05192555_107115, A0A1G9NDL3)
  D-ribose 5-phosphate + ATP = 5-phospho-alpha-D-ribose 1-diphosphate + AMP + H(+) [RHEA:15609]

Not placed at a step:
Member: phosphopentomutase (EC 5.4.2.7). Genes: deoB (SAMN05192555_10224, A0A1G9G4S2)
  2-deoxy-alpha-D-ribose 1-phosphate = 2-deoxy-D-ribose 5-phosphate [RHEA:27658]
  alpha-D-ribose 1-phosphate = D-ribose 5-phosphate [RHEA:18793]

Pathway: 5-phospho-alpha-D-ribose 1-diphosphate biosynthesis (metabolic intermediate biosynthesis) in Franzmannia pantelleriensis.
